MapMan bin: Carbohydrate metabolism > starch metabolism > biosynthesis > plastidial phosphoglucomutase
Species: Micromonas commoda
Database: MapMan bin assignment (PLAZA 5.0)
Identifier: 3.2.2.2
Parent bin: Carbohydrate metabolism > starch metabolism > biosynthesis

Genes assigned to this bin (1):
- MCO01G760
